# EXPA14
Organism: Arabidopsis thaliana
Protein name: Expansin-A14

Receptors in cell-cell communication lists:
PRK4 (Pollen receptor-like kinase 4): listed by PlantPhoneDB; from STRING